Phospholipid metabolism in Kribbella amoyensis

Class: Lipid metabolism. Proteins placed by automatic annotation (unreviewed entries).

Other members. Genes: FB561_4761 (A0A561BXI5), FB561_4946 (A0A561BY32)
